Glycerolipid metabolism in Psychrobacter glaciei
Subsystem of Psychrobacter_glaciei_S31_bc26__testmultiplegenomes_RAST_fbamodel_SEED_model (TheMEMOLab/SalmonMicrobialGenomeAtlas_SMGA), a genome-scale metabolic model of Psychrobacter glaciei. It holds 3 reactions and 11 genes.
The model file names no subsystems; reactions are grouped by the subsystem or pathway that their identifiers have in BiGG, VMH, KEGG or MetaCyc, so a group may be only a fragment of its pathway.

1. ATP:glycerol 3-phosphotransferase, EC 2.7.1.30
   ATP + Glycerol => ADP + H+ + Glycerol-3-phosphate  (cytosol_0)
   Genes: Psychrobacter_glaciei_S31_bc26__testmultiplegenomes.RAST.CDS.1036 or Psychrobacter_glaciei_S31_bc26__testmultiplegenomes.RAST.CDS.1035 or Psychrobacter_glaciei_S31_bc26__testmultiplegenomes.RAST.CDS.2723

2. Glycerol:NAD+ oxidoreductase, EC 1.1.1.-, 1.1.1.1, 1.1.1.21
   NAD + Glycerol <=> NADH + H+ + D-Glyceraldehyde  (cytosol_0)
   Genes: Psychrobacter_glaciei_S31_bc26__testmultiplegenomes.RAST.CDS.8 or Psychrobacter_glaciei_S31_bc26__testmultiplegenomes.RAST.CDS.1175 or Psychrobacter_glaciei_S31_bc26__testmultiplegenomes.RAST.CDS.2831

3. D-Glyceraldehyde:NAD+ oxidoreductase, EC 1.2.1.3
   H2O + NAD + D-Glyceraldehyde => NADH + 2 H+ + Glycerate  (cytosol_0)
   Genes: Psychrobacter_glaciei_S31_bc26__testmultiplegenomes.RAST.CDS.1458 or Psychrobacter_glaciei_S31_bc26__testmultiplegenomes.RAST.CDS.1092 or Psychrobacter_glaciei_S31_bc26__testmultiplegenomes.RAST.CDS.584 or Psychrobacter_glaciei_S31_bc26__testmultiplegenomes.RAST.CDS.1630 or Psychrobacter_glaciei_S31_bc26__testmultiplegenomes.RAST.CDS.1596

Genes: Psychrobacter_glaciei_S31_bc26__testmultiplegenomes.RAST.CDS.1036, Psychrobacter_glaciei_S31_bc26__testmultiplegenomes.RAST.CDS.1035, Psychrobacter_glaciei_S31_bc26__testmultiplegenomes.RAST.CDS.2723, Psychrobacter_glaciei_S31_bc26__testmultiplegenomes.RAST.CDS.8, Psychrobacter_glaciei_S31_bc26__testmultiplegenomes.RAST.CDS.1175, Psychrobacter_glaciei_S31_bc26__testmultiplegenomes.RAST.CDS.2831, Psychrobacter_glaciei_S31_bc26__testmultiplegenomes.RAST.CDS.1458, Psychrobacter_glaciei_S31_bc26__testmultiplegenomes.RAST.CDS.1092, Psychrobacter_glaciei_S31_bc26__testmultiplegenomes.RAST.CDS.584, Psychrobacter_glaciei_S31_bc26__testmultiplegenomes.RAST.CDS.1630, Psychrobacter_glaciei_S31_bc26__testmultiplegenomes.RAST.CDS.1596